D-ribose degradation in Catellatospora methionotrophica

Class: Carbohydrate metabolism. Proteins placed by automatic annotation (unreviewed entries).

Sub-pathway: D-ribose 5-phosphate from beta-D-ribopyranose
Step 2 of 2: ribokinase (EC 2.7.1.15). Genes: rbsK_3 (Cme02nite_44250, A0A8J3LDA3), rbsK_1 (Cme02nite_32580, A0A8J3PES6)
  D-ribose + ATP = D-ribose 5-phosphate + ADP + H(+) [RHEA:13697]
